Organism: Nitrogeniibacter mangrovi. Proteins placed by automatic annotation (unreviewed entries).

Sub-pathway: iminoaspartate from L-aspartate (oxidase route)
Step 1 of 1: L-aspartate oxidase (EC 1.4.3.16). Genes: nadB (G3580_08965, A0A6C1B694)
  L-aspartate + O2 = iminosuccinate + H2O2 [RHEA:25876]

Sub-pathway: quinolinate from iminoaspartate
Step 1 of 1: quinolinate synthase (EC 2.5.1.72). Genes: nadA (G3580_15315, A0A6C1B598)
  iminosuccinate + dihydroxyacetone phosphate = quinolinate + phosphate + 2 H2O + H(+) [RHEA:25888]

Sub-pathway: nicotinate D-ribonucleotide from quinolinate
Step 1 of 1: nicotinate-nucleotide diphosphorylase (carboxylating) (EC 2.4.2.19). Genes: G3580_10985 (A0A6C1B5N7)
  nicotinate beta-D-ribonucleotide + CO2 + diphosphate = quinolinate + 5-phospho-alpha-D-ribose 1-diphosphate + 2 H(+) [RHEA:12733]

Sub-pathway: deamido-NAD(+) from nicotinate D-ribonucleotide
Step 1 of 1: nicotinate-nucleotide adenylyltransferase (EC 2.7.7.18). Genes: nadD (G3580_02715, A0A6C1B152)
  nicotinate beta-D-ribonucleotide + ATP + H(+) = deamido-NAD(+) + diphosphate [RHEA:22860]

Sub-pathway: NAD(+) from deamido-NAD(+) (L-Gln route)
Step 1 of 1: NAD(+) synthase (glutamine-hydrolyzing) (EC 6.3.5.1). Genes: nadE (G3580_05935, A0A6C1B4T9)
  deamido-NAD(+) + L-glutamine + ATP + H2O = L-glutamate + AMP + diphosphate + NAD(+) + H(+) [RHEA:24384]

Pathway: NAD(+) biosynthesis (cofactor biosynthesis) in Nitrogeniibacter mangrovi.
